Starch and sucrose metabolism in Tetrapisispora phaffii
Subsystem of ecModel_batch_improved (Yeast-Species-GEMs, ec_Tetrapisispora_phaffii_GEM), a genome-scale metabolic model of Tetrapisispora phaffii. It holds 42 reactions and 29 genes.

reaction | equation | compartment | EC | gene rule | PMID
r_0370: exo-1,3-beta-glucan glucohydrase | (1->3)-beta-D-glucan + H2O => D-glucose | extracellular | 3.2.1.58, 3.2.1.6 | G8BP09_TETPH or G8BMU9_TETPH or G8BZA5_TETPH or G8BSV7_TETPH or G8BUH4_TETPH | -
r_0464: glucan 1,4-alpha-glucosidase, vacuole | glycogen + H2O => D-glucose | vacuole | 3.2.1.3 | G8BSH6_TETPH | -
arm_r_0193: alpha,alpha-trehalase (arm) | H2O + trehalose => pmet_r_0193 | vacuole | - | G8BTD2_TETPH or G8BNP3_TETPH or G8BWX7_TETPH | -
r_0193No1: alpha,alpha-trehalase (No1) | pmet_r_0193 [vacuole] + 1.6633e-06 prot_G8BTD2 [cytoplasm] => 2 D-glucose [vacuole] | several | - | G8BTD2_TETPH | -
r_0193No2: alpha,alpha-trehalase (No2) | pmet_r_0193 [vacuole] + 1.6633e-06 prot_G8BNP3 [cytoplasm] => 2 D-glucose [vacuole] | several | - | G8BNP3_TETPH | -
r_0193No3: alpha,alpha-trehalase (No3) | pmet_r_0193 [vacuole] + 1.6633e-06 prot_G8BWX7 [cytoplasm] => 2 D-glucose [vacuole] | several | - | G8BWX7_TETPH | -
arm_r_0533: hexokinase (D-fructose:ATP) (arm) | ATP + D-fructose => pmet_r_0533 | cytoplasm | - | G8BPA7_TETPH or G8BWD5_TETPH | -
r_0533No1: hexokinase (D-fructose:ATP) (No1) | pmet_r_0533 + 4.9781e-06 prot_G8BPA7 => ADP + D-fructose 6-phosphate + H+ | cytoplasm | - | G8BPA7_TETPH | -
r_0467_REVNo1: glucose-6-phosphate isomerase (reversible) (No1) | D-fructose 6-phosphate + 4.2735e-07 prot_G8C046 => D-glucose 6-phosphate | cytoplasm | - | G8C046_TETPH | -
r_0888: phosphoglucomutase | D-glucose 6-phosphate => D-glucose 1-phosphate | cytoplasm | 5.4.2.2 | G8BW53_TETPH or G8BW53_TETPH | -
r_0888_REV: phosphoglucomutase (reversible) | D-glucose 1-phosphate => D-glucose 6-phosphate | cytoplasm | 5.4.2.2 | G8BW53_TETPH or G8BW53_TETPH | -
r_0195No1: alpha,alpha-trehalose-phosphate synthase (UDP-forming) (No1) | D-glucose 6-phosphate + UDP-D-glucose + 1.7637e-06 prot_G8BN17 + 1.7637e-06 prot_G8BN37 + 1.7637e-06 prot_G8BXC7 => alpha,alpha-trehalose 6-phosphate + H+ + UDP | cytoplasm | - | G8BN37_TETPH and G8BN17_TETPH and G8BXC7_TETPH | -
r_1051No1: trehalose-phosphatase (No1) | alpha,alpha-trehalose 6-phosphate + H2O + 1.7637e-06 prot_G8BN17 + 1.7637e-06 prot_G8BN37 + 1.7637e-06 prot_G8BXC7 => phosphate + trehalose | cytoplasm | - | G8BN37_TETPH and G8BN17_TETPH and G8BXC7_TETPH | -
arm_r_0194: alpha,alpha-trehalase (arm) | H2O + trehalose => pmet_r_0194 | cytoplasm | - | G8BNP3_TETPH or G8BWX7_TETPH | -
r_0194No1: alpha,alpha-trehalase (No1) | 1.6633e-06 prot_G8BNP3 + pmet_r_0194 => 2 D-glucose | cytoplasm | - | G8BNP3_TETPH | -
arm_r_0534: hexokinase (D-glucose:ATP) (arm) | ATP + D-glucose => pmet_r_0534 | cytoplasm | - | G8BWD5_TETPH or G8BU88_TETPH or G8BQ73_TETPH or G8BPA7_TETPH | -
r_0534No1: hexokinase (D-glucose:ATP) (No1) | 4.9781e-06 prot_G8BWD5 + pmet_r_0534 => ADP + D-glucose 6-phosphate + H+ | cytoplasm | - | G8BWD5_TETPH | -
r_0467No1: glucose-6-phosphate isomerase (No1) | D-glucose 6-phosphate + 2.7778e-07 prot_G8C046 => D-fructose 6-phosphate | cytoplasm | - | G8C046_TETPH | -
r_0534No2: hexokinase (D-glucose:ATP) (No2) | pmet_r_0534 + 4.9781e-06 prot_G8BU88 => ADP + D-glucose 6-phosphate + H+ | cytoplasm | - | G8BU88_TETPH | -
r_0534No3: hexokinase (D-glucose:ATP) (No3) | pmet_r_0534 + 4.9781e-06 prot_G8BQ73 => ADP + D-glucose 6-phosphate + H+ | cytoplasm | - | G8BQ73_TETPH | -
r_0534No4: hexokinase (D-glucose:ATP) (No4) | 4.9781e-06 prot_G8BPA7 + pmet_r_0534 => ADP + D-glucose 6-phosphate + H+ | cytoplasm | - | G8BPA7_TETPH | -
r_0194No2: alpha,alpha-trehalase (No2) | 1.6633e-06 prot_G8BWX7 + pmet_r_0194 => 2 D-glucose | cytoplasm | - | G8BWX7_TETPH | -
r_1084No1: UTP-glucose-1-phosphate uridylyltransferase (No1) | D-glucose 1-phosphate + H+ + UTP + 6.9444e-06 prot_G8BQR5 => diphosphate + UDP-D-glucose | cytoplasm | - | G8BQR5_TETPH | -
arm_r_0005: 1,3-beta-glucan synthase (arm) | UDP-D-glucose => pmet_r_0005 | cytoplasm | - | (G8BZD3_TETPH and G8BN62_TETPH) or (G8BP05_TETPH and G8BN62_TETPH) or (G8BV07_TETPH and G8BN62_TETPH) or G8BZD3_TETPH or G8BP05_TETPH or G8BV07_TETPH | -
r_0005No1: 1,3-beta-glucan synthase (No1) | pmet_r_0005 [cytoplasm] + 2.0129e-05 prot_G8BN62 [cytoplasm] + 2.0129e-05 prot_G8BZD3 [cytoplasm] => (1->3)-beta-D-glucan [cell envelope] + H+ [cytoplasm] + UDP [cytoplasm] | several | - | G8BZD3_TETPH and G8BN62_TETPH | -
r_0005No2: 1,3-beta-glucan synthase (No2) | pmet_r_0005 [cytoplasm] + 2.0129e-05 prot_G8BN62 [cytoplasm] + 2.0129e-05 prot_G8BP05 [cytoplasm] => (1->3)-beta-D-glucan [cell envelope] + H+ [cytoplasm] + UDP [cytoplasm] | several | - | G8BP05_TETPH and G8BN62_TETPH | -
r_0005No3: 1,3-beta-glucan synthase (No3) | pmet_r_0005 [cytoplasm] + 2.0129e-05 prot_G8BN62 [cytoplasm] + 2.0129e-05 prot_G8BV07 [cytoplasm] => (1->3)-beta-D-glucan [cell envelope] + H+ [cytoplasm] + UDP [cytoplasm] | several | - | G8BV07_TETPH and G8BN62_TETPH | -
r_0005No4: 1,3-beta-glucan synthase (No4) | pmet_r_0005 [cytoplasm] + 2.0129e-05 prot_G8BZD3 [cytoplasm] => (1->3)-beta-D-glucan [cell envelope] + H+ [cytoplasm] + UDP [cytoplasm] | several | - | G8BZD3_TETPH | -
r_0005No5: 1,3-beta-glucan synthase (No5) | pmet_r_0005 [cytoplasm] + 2.0129e-05 prot_G8BP05 [cytoplasm] => (1->3)-beta-D-glucan [cell envelope] + H+ [cytoplasm] + UDP [cytoplasm] | several | - | G8BP05_TETPH | -
r_0005No6: 1,3-beta-glucan synthase (No6) | pmet_r_0005 [cytoplasm] + 2.0129e-05 prot_G8BV07 [cytoplasm] => (1->3)-beta-D-glucan [cell envelope] + H+ [cytoplasm] + UDP [cytoplasm] | several | - | G8BV07_TETPH | -
arm_r_0510: glycogen (starch) synthase (arm) | H2O + UDP-D-glucose => pmet_r_0510 | cytoplasm | - | (G8C1Q4_TETPH and G8BN99_TETPH) or (G8BPU4_TETPH and G8BN99_TETPH) | -
r_0510No1: glycogen (starch) synthase (No1) | pmet_r_0510 + 6.1387e-07 prot_G8BN99 + 6.1387e-07 prot_G8C1Q4 => glycogen + H+ + UDP | cytoplasm | - | G8C1Q4_TETPH and G8BN99_TETPH | -
r_0463: glucan 1,4-alpha-glucosidase | glycogen + H2O => D-glucose | cytoplasm | 2.4.1.25, 3.2.1.33 | G8BY52_TETPH | -
r_0511No1: glycogen phosphorylase (No1) | glycogen + phosphate + 5.5006e-06 prot_G8BT01 => D-glucose 1-phosphate | cytoplasm | - | G8BT01_TETPH | -
r_0510No2: glycogen (starch) synthase (No2) | pmet_r_0510 + 6.1387e-07 prot_G8BN99 + 6.1387e-07 prot_G8BPU4 => glycogen + H+ + UDP | cytoplasm | - | G8BPU4_TETPH and G8BN99_TETPH | -
r_1084_REVNo1: UTP-glucose-1-phosphate uridylyltransferase (reversible) (No1) | diphosphate + UDP-D-glucose + 4.3745e-05 prot_G8BQR5 => D-glucose 1-phosphate + H+ + UTP | cytoplasm | - | G8BQR5_TETPH | -
r_0533No2: hexokinase (D-fructose:ATP) (No2) | pmet_r_0533 + 4.9781e-06 prot_G8BWD5 => ADP + D-fructose 6-phosphate + H+ | cytoplasm | - | G8BWD5_TETPH | -
arm_r_0535: hexokinase (D-mannose:ATP) (arm) | ATP + D-mannose => pmet_r_0535 | cytoplasm | - | G8BPA7_TETPH or G8BWD5_TETPH | -
r_0535No1: hexokinase (D-mannose:ATP) (No1) | 4.9781e-06 prot_G8BPA7 + pmet_r_0535 => ADP + D-mannose 6-phosphate + H+ | cytoplasm | - | G8BPA7_TETPH | -
r_0535No2: hexokinase (D-mannose:ATP) (No2) | 4.9781e-06 prot_G8BWD5 + pmet_r_0535 => ADP + D-mannose 6-phosphate + H+ | cytoplasm | - | G8BWD5_TETPH | -
r_0907: phosphopentomutase | alpha-D-ribose 1-phosphate(2-) => ribose-5-phosphate | cytoplasm | 5.4.2.2, 5.4.2.7 | G8BXA4_TETPH or G8BW53_TETPH or G8BW53_TETPH | -
r_0907_REV: phosphopentomutase (reversible) | ribose-5-phosphate => alpha-D-ribose 1-phosphate(2-) | cytoplasm | 5.4.2.2, 5.4.2.7 | G8BXA4_TETPH or G8BW53_TETPH or G8BW53_TETPH | -